RNA biosynthesis (part 2 of 2)
Setaria viridis, MapMan bin assignment (PLAZA 5.0)

Identifier: 15
Child terms with annotated genes: RNA biosynthesis > DNA-dependent RNA polymerase (Pol) complexes (45); RNA biosynthesis > RNA polymerase I-dependent transcription (8); RNA biosynthesis > RNA polymerase II-dependent transcription (176); RNA biosynthesis > RNA polymerase III-dependent transcription (29); RNA biosynthesis > transcriptional regulation (1926); RNA biosynthesis > organelle machinery (86)

RNA biosynthesis > transcriptional regulation, continued:
LOC117848163, LOC117848172, LOC117848187, LOC117848202, LOC117848219, LOC117848239, LOC117848278, LOC117848281, LOC117848291, LOC117848313, LOC117848324, LOC117848344, LOC117848350, LOC117848354, LOC117848407, LOC117848413, LOC117848435, LOC117848438, LOC117848450, LOC117848497, LOC117848502, LOC117848504, LOC117848515, LOC117848519, LOC117848557,
LOC117848583, LOC117848618, LOC117848632, LOC117848663, LOC117848674, LOC117848675, LOC117848711, LOC117848776, LOC117848783, LOC117848784, LOC117848786, LOC117848787, LOC117848790, LOC117848808, LOC117848864, LOC117848865, LOC117848871, LOC117848873, LOC117848894, LOC117848897, LOC117848927, LOC117848929, LOC117848937, LOC117848946, LOC117848967,
LOC117849010, LOC117849017, LOC117849054, LOC117849072, LOC117849116, LOC117849146, LOC117849220, LOC117849301, LOC117849419, LOC117849444, LOC117849492, LOC117849516, LOC117849534, LOC117849535, LOC117849550, LOC117849553, LOC117849567, LOC117849568, LOC117849578, LOC117849604, LOC117849611, LOC117849643, LOC117849660, LOC117849701, LOC117849705,
LOC117849726, LOC117849729, LOC117849736, LOC117849765, LOC117849772, LOC117849779, LOC117849840, LOC117849865, LOC117849882, LOC117849938, LOC117849942, LOC117849946, LOC117849960, LOC117849983, LOC117849994, LOC117850023, LOC117850024, LOC117850056, LOC117850065, LOC117850084, LOC117850108, LOC117850140, LOC117850143, LOC117850161, LOC117850182,
LOC117850204, LOC117850243, LOC117850246, LOC117850258, LOC117850274, LOC117850288, LOC117850312, LOC117850341, LOC117850342, LOC117850360, LOC117850382, LOC117850384, LOC117850406, LOC117850424, LOC117850478, LOC117850489, LOC117850491, LOC117850496, LOC117850498, LOC117850499, LOC117850508, LOC117850528, LOC117850573, LOC117850580, LOC117850603,
LOC117850631, LOC117850642, LOC117850666, LOC117850680, LOC117850710, LOC117850714, LOC117850721, LOC117850733, LOC117850756, LOC117850798, LOC117850800, LOC117850801, LOC117850812, LOC117850817, LOC117850848, LOC117850852, LOC117850895, LOC117850924, LOC117850969, LOC117850971, LOC117850972, LOC117850973, LOC117850978, LOC117851009, LOC117851043,
LOC117851281, LOC117851291, LOC117851311, LOC117851329, LOC117851334, LOC117851357, LOC117851364, LOC117851369, LOC117851379, LOC117851385, LOC117851407, LOC117851409, LOC117851411, LOC117851421, LOC117851454, LOC117851481, LOC117851489, LOC117851512, LOC117851513, LOC117851537, LOC117851546, LOC117851553, LOC117851589, LOC117851606, LOC117851622,
LOC117851628, LOC117851632, LOC117851650, LOC117851651, LOC117851669, LOC117851678, LOC117851692, LOC117851700, LOC117851721, LOC117851747, LOC117851765, LOC117851767, LOC117851786, LOC117851811, LOC117851819, LOC117851820, LOC117851846, LOC117851855, LOC117851869, LOC117851878, LOC117851880, LOC117851889, LOC117851912, LOC117851935, LOC117851949,
LOC117851964, LOC117851999, LOC117852018, LOC117852020, LOC117852060, LOC117852090, LOC117852120, LOC117852134, LOC117852144, LOC117852197, LOC117852214, LOC117852246, LOC117852257, LOC117852269, LOC117852273, LOC117852333, LOC117852344, LOC117852359, LOC117852373, LOC117852378, LOC117852426, LOC117852435, LOC117852497, LOC117852528, LOC117852533,
LOC117852558, LOC117852591, LOC117852611, LOC117852643, LOC117852686, LOC117852776, LOC117852793, LOC117852829, LOC117852836, LOC117852842, LOC117852858, LOC117852865, LOC117852872, LOC117852883, LOC117852893, LOC117852898, LOC117852953, LOC117852961, LOC117852987, LOC117853007, LOC117853018, LOC117853020, LOC117853023, LOC117853024, LOC117853052,
LOC117853057, LOC117853075, LOC117853100, LOC117853146, LOC117853147, LOC117853164, LOC117853183, LOC117853184, LOC117853203, LOC117853226, LOC117853230, LOC117853239, LOC117853240, LOC117853251, LOC117853256, LOC117853266, LOC117853295, LOC117853337, LOC117853350, LOC117853376, LOC117853397, LOC117853432, LOC117853647, LOC117853652, LOC117853724,
LOC117853749, LOC117853788, LOC117853798, LOC117853814, LOC117853892, LOC117853913, LOC117853948, LOC117853959, LOC117853970, LOC117853973, LOC117854002, LOC117854019, LOC117854067, LOC117854070, LOC117854084, LOC117854131, LOC117854140, LOC117854180, LOC117854196, LOC117854228, LOC117854268, LOC117854418, LOC117854468, LOC117854471, LOC117854508,
LOC117854529, LOC117854530, LOC117854535, LOC117854549, LOC117854568, LOC117854597, LOC117854600, LOC117854606, LOC117854607, LOC117854644, LOC117854645, LOC117854682, LOC117854684, LOC117854686, LOC117854697, LOC117854705, LOC117854720, LOC117854737, LOC117854738, LOC117854747, LOC117854795, LOC117854820, LOC117854822, LOC117854844, LOC117854856,
LOC117854874, LOC117854882, LOC117854923, LOC117854928, LOC117854941, LOC117854943, LOC117854965, LOC117854979, LOC117854998, LOC117855006, LOC117855023, LOC117855024, LOC117855026, LOC117855038, LOC117855045, LOC117855048, LOC117855054, LOC117855075, LOC117855102, LOC117855113, LOC117855126, LOC117855140, LOC117855152, LOC117855158, LOC117855169,
LOC117855170, LOC117855175, LOC117855183, LOC117855185, LOC117855193, LOC117855194, LOC117855215, LOC117855224, LOC117855225, LOC117855246, LOC117855251, LOC117855260, LOC117855304, LOC117855305, LOC117855307, LOC117855318, LOC117855330, LOC117855352, LOC117855362, LOC117855363, LOC117855373, LOC117855380, LOC117855381, LOC117855393, LOC117855395,
LOC117855428, LOC117855457, LOC117855458, LOC117855487, LOC117855501, LOC117855502, LOC117855505, LOC117855532, LOC117855538, LOC117855541, LOC117855543, LOC117855546, LOC117855550, LOC117855556, LOC117855563, LOC117855573, LOC117855601, LOC117855620, LOC117855640, LOC117855643, LOC117855651, LOC117855658, LOC117855659, LOC117855661, LOC117855668,
LOC117855713, LOC117855715, LOC117855727, LOC117855739, LOC117855741, LOC117855753, LOC117855755, LOC117855771, LOC117855798, LOC117855799, LOC117855812, LOC117855813, LOC117855835, LOC117855850, LOC117855906, LOC117855913, LOC117855946, LOC117855956, LOC117855961, LOC117855966, LOC117855991, LOC117856018, LOC117856046, LOC117856070, LOC117856073,
LOC117856104, LOC117856107, LOC117856112, LOC117856119, LOC117856153, LOC117856202, LOC117856209, LOC117856223, LOC117856335, LOC117856358, LOC117856389, LOC117856395, LOC117856449, LOC117856502, LOC117856529, LOC117856545, LOC117856560, LOC117856674, LOC117856713, LOC117856763, LOC117856795, LOC117856868, LOC117856885, LOC117856900, LOC117856904,
LOC117856915, LOC117856925, LOC117856930, LOC117856933, LOC117856943, LOC117856962, LOC117856965, LOC117856969, LOC117856977, LOC117856995, LOC117856999, LOC117857001, LOC117857037, LOC117857125, LOC117857146, LOC117857160, LOC117857193, LOC117857230, LOC117857259, LOC117857261, LOC117857355, LOC117857365, LOC117857375, LOC117857377, LOC117857387,
LOC117857414, LOC117857436, LOC117857443, LOC117857456, LOC117857460, LOC117857468, LOC117857492, LOC117857504, LOC117857511, LOC117857536, LOC117857538, LOC117857558, LOC117857559, LOC117857618, LOC117857634, LOC117857652, LOC117857661, LOC117857697, LOC117857717, LOC117857723, LOC117857725, LOC117857736, LOC117857745, LOC117857747, LOC117857776,
LOC117857795, LOC117857798, LOC117857805, LOC117857823, LOC117857838, LOC117857871, LOC117857873, LOC117857876, LOC117857922, LOC117857927, LOC117857944, LOC117857949, LOC117857970, LOC117857973, LOC117857980, LOC117857999, LOC117858034, LOC117858046, LOC117858047, LOC117858054, LOC117858059, LOC117858095, LOC117858143, LOC117858156, LOC117858169,
LOC117858214, LOC117858227, LOC117858253, LOC117858256, LOC117858258, LOC117858264, LOC117858276, LOC117858278, LOC117858281, LOC117858282, LOC117858289, LOC117858300, LOC117858324, LOC117858331, LOC117858364, LOC117858378, LOC117858414, LOC117858423, LOC117858453, LOC117858454, LOC117858482, LOC117858483, LOC117858508, LOC117858534, LOC117858539,
LOC117858542, LOC117858545, LOC117858573, LOC117858584, LOC117858605, LOC117858616, LOC117858623, LOC117858645, LOC117858663, LOC117858686, LOC117858703, LOC117858708, LOC117858728, LOC117858733, LOC117858735, LOC117858773, LOC117858789, LOC117858792, LOC117858797, LOC117858833, LOC117858834, LOC117858840, LOC117858856, LOC117858871, LOC117858881,
LOC117858932, LOC117858938, LOC117858943, LOC117858947, LOC117858960, LOC117859020, LOC117859021, LOC117859037, LOC117859045, LOC117859046, LOC117859065, LOC117859085, LOC117859097, LOC117859134, LOC117859138, LOC117859164, LOC117859165, LOC117859190, LOC117859218, LOC117859286, LOC117859351, LOC117859485, LOC117859510, LOC117859516, LOC117859540,
LOC117859569, LOC117859589, LOC117859594, LOC117859610, LOC117859613, LOC117859663, LOC117859708, LOC117859714, LOC117859718, LOC117859784, LOC117859789, LOC117859843, LOC117859851, LOC117859863, LOC117859870, LOC117859953, LOC117859960, LOC117859966, LOC117859973, LOC117859986, LOC117859997, LOC117860020, LOC117860021, LOC117860025, LOC117860026,
LOC117860047, LOC117860075, LOC117860080, LOC117860116, LOC117860120, LOC117860121, LOC117860122, LOC117860124, LOC117860141, LOC117860150, LOC117860156, LOC117860186, LOC117860188, LOC117860205, LOC117860217, LOC117860232, LOC117860236, LOC117860241, LOC117860252, LOC117860300, LOC117860302, LOC117860318, LOC117860371, LOC117860419, LOC117860420,
LOC117860437, LOC117860442, LOC117860447, LOC117860449, LOC117860454, LOC117860459, LOC117860483, LOC117860495, LOC117860499, LOC117860508, LOC117860578, LOC117860579, LOC117860632, LOC117860672, LOC117860680, LOC117860738, LOC117860780, LOC117860818, LOC117860819, LOC117860857, LOC117860860, LOC117860876, LOC117860893, LOC117860900, LOC117860918,
LOC117860923, LOC117860936, LOC117860981, LOC117860991, LOC117861009, LOC117861058, LOC117861064, LOC117861093, LOC117861164, LOC117861174, LOC117861191, LOC117861215, LOC117861220, LOC117861222, LOC117861226, LOC117861240, LOC117861251, LOC117861258, LOC117861324, LOC117861343, LOC117861361, LOC117861362, LOC117861369, LOC117861396, LOC117861447,
LOC117861449, LOC117861474, LOC117861481, LOC117861502, LOC117861503, LOC117861526, LOC117861528, LOC117861546, LOC117861595, LOC117861622, LOC117861638, LOC117861640, LOC117861644, LOC117861645, LOC117861733, LOC117861765, LOC117861846, LOC117861890, LOC117861894, LOC117861910, LOC117861922, LOC117861941, LOC117861947, LOC117861961, LOC117861983,
LOC117862001, LOC117862002, LOC117862004, LOC117862005, LOC117862048, LOC117862089, LOC117862096, LOC117862105, LOC117862111, LOC117862141, LOC117862150, LOC117862206, LOC117862225, LOC117862229, LOC117862240, LOC117862241, LOC117862249, LOC117862251, LOC117862252, LOC117862376, LOC117862394, LOC117862477, LOC117862480, LOC117862481, LOC117862491,
LOC117862525, LOC117862551, LOC117862556, LOC117862560, LOC117862569, LOC117862589, LOC117862614, LOC117862620, LOC117862629, LOC117862688, LOC117862703, LOC117862708, LOC117862714, LOC117862718, LOC117862730, LOC117862732, LOC117862755, LOC117862765, LOC117862773, LOC117862823, LOC117862824, LOC117862845, LOC117862852, LOC117862854, LOC117862856,
LOC117862871, LOC117862888, LOC117862902, LOC117862941, LOC117862946, LOC117862958, LOC117862969, LOC117862977, LOC117862983, LOC117862985, LOC117863022, LOC117863023, LOC117863026, LOC117863030, LOC117863067, LOC117863079, LOC117863080, LOC117863081, LOC117863094, LOC117863107, LOC117863124, LOC117863127, LOC117863133, LOC117863142, LOC117863183,
LOC117863184, LOC117863187, LOC117863188, LOC117863197, LOC117863210, LOC117863211, LOC117863215, LOC117863237, LOC117863242, LOC117863250, LOC117863259, LOC117863261, LOC117863263, LOC117863292, LOC117863298, LOC117863306, LOC117863314, LOC117863331, LOC117863361, LOC117863411, LOC117863425, LOC117863511, LOC117863558, LOC117863596, LOC117863614,
LOC117863677, LOC117863788, LOC117863806, LOC117863814, LOC117863824, LOC117863825, LOC117863852, LOC117863877, LOC117863955, LOC117863974, LOC117863975, LOC117864002, LOC117864003, LOC117864004, LOC117864024, LOC117864026, LOC117864062, LOC117864073, LOC117864077, LOC117864168, LOC117864199, LOC117864203, LOC117864205, LOC117864268, LOC117864271,
LOC117864278, LOC117864280, LOC117864294, LOC117864295, LOC117864334, LOC117864389, LOC117864415, LOC117864417, LOC117864461, LOC117864471, LOC117864481, LOC117864483, LOC117864509, LOC117864579, LOC117864601, LOC117864616, LOC117864645, LOC117864650, LOC117864651, LOC117864705, LOC117864707, LOC117864731, LOC117864732, LOC117864743, LOC117864796,
LOC117864799, LOC117864827, LOC117864878, LOC117864923, LOC117864942, LOC117864960, LOC117864977, LOC117864978, LOC117864985, LOC117865043, LOC117865060, LOC117865072, LOC117865089, LOC117865091, LOC117865105, LOC117865126, LOC117865130, LOC117865155, LOC117865194, LOC117865197, LOC117865211, LOC117865235, LOC117865251, LOC117865290, LOC117865310,
LOC117865323, LOC117865332, LOC117865341, LOC117865345, LOC117865370, LOC117865407, LOC117865409, LOC117865468, LOC117865478, LOC117865496, LOC117865499, LOC117865503, LOC117865541, LOC117865595, LOC117865603, LOC117865606, LOC117865617, LOC117865627, LOC117865642, LOC117865649, LOC117865650, LOC117865668, LOC117865706, LOC117865708, LOC117865754,
LOC117865774, LOC117865792, LOC117865801, LOC117865803, LOC117865813, LOC117865822, LOC117865824, LOC117865841, LOC117865857, LOC117865889, LOC117865890, LOC117865914, LOC117865924, LOC117865960, LOC117865961, LOC117865999, LOC117866240, LOC117866279, LOC117866282, LOC117866306, LOC117866355, LOC117866365, LOC117866380, LOC117866420, LOC117866469,
LOC117866483, LOC117866487, LOC117866518, LOC117866555, LOC117866566, LOC117866581, LOC117866608, LOC117866617, LOC117866619, LOC117866635, LOC117866669, LOC117866780, LOC117866781, LOC117866795, LOC117866828, LOC117866836, LOC117866849, LOC117866853, LOC117866864, LOC117866892, LOC117866899, LOC117866900, LOC117866937, LOC117867023, LOC117867055,
LOC117867066, LOC117867098, LOC140221083, LOC140221138, LOC140221248, LOC140221371, LOC140221638, LOC140221995, LOC140222134, LOC140222332, LOC140222351, LOC140222369, LOC140222504, LOC140222712, LOC140222741, LOC140222751, LOC140222759, LOC140222760, LOC140223351, Sevir.1G000700, Sevir.1G024800, Sevir.1G026300, Sevir.1G052000, Sevir.1G052100, Sevir.1G053800,
Sevir.1G066600, Sevir.1G076200, Sevir.1G102800, Sevir.1G104500, Sevir.1G126800, Sevir.1G127300, Sevir.1G127500, Sevir.1G130900, Sevir.1G147100, Sevir.1G187100, Sevir.1G192300, Sevir.1G291400, Sevir.1G310900, Sevir.1G324800, Sevir.2G021000, Sevir.2G026200, Sevir.2G027900, Sevir.2G028300, Sevir.2G039500, Sevir.2G082000, Sevir.2G089200, Sevir.2G103700, Sevir.2G212700, Sevir.2G230600, Sevir.2G238600,
Sevir.2G283900, Sevir.2G290500, Sevir.2G290900, Sevir.2G296400, Sevir.2G313200, Sevir.2G356900, Sevir.2G357300, Sevir.3G056000, Sevir.3G084500, Sevir.3G093400, Sevir.3G098600, Sevir.3G107200, Sevir.3G116100, Sevir.3G134700, Sevir.3G145300, Sevir.3G231700, Sevir.3G371300, Sevir.3G394000, Sevir.3G394133, Sevir.3G394200, Sevir.3G394300, Sevir.3G400900, Sevir.3G408300, Sevir.4G046700, Sevir.4G059100,
Sevir.4G126900, Sevir.4G131200, Sevir.4G163500, Sevir.4G191800, Sevir.4G191900, Sevir.4G192000, Sevir.4G207301, Sevir.4G250200, Sevir.4G250300, Sevir.4G289404, Sevir.5G007800, Sevir.5G017100, Sevir.5G031700, Sevir.5G094900, Sevir.5G112733, Sevir.5G112766, Sevir.5G125900, Sevir.5G163366, Sevir.5G174000, Sevir.5G177560, Sevir.5G189400, Sevir.5G221728, Sevir.5G251900, Sevir.5G256900, Sevir.5G257000,
Sevir.5G263000, Sevir.5G263400, Sevir.5G272000, Sevir.5G296800, Sevir.5G367100, Sevir.5G367200, Sevir.5G416733, Sevir.5G416900, Sevir.6G091300, Sevir.6G113200, Sevir.6G128100, Sevir.6G154400, Sevir.6G160575, Sevir.6G185800, Sevir.6G253600, Sevir.7G000300, Sevir.7G002800, Sevir.7G067900, Sevir.7G070000, Sevir.7G117800, Sevir.7G157300, Sevir.7G157500, Sevir.7G166800, Sevir.7G197100, Sevir.7G203600,
Sevir.7G277400, Sevir.7G280800, Sevir.7G302700, Sevir.7G318100, Sevir.7G322600, Sevir.7G325200, Sevir.7G325800, Sevir.7G340448, Sevir.8G011925, Sevir.8G026200, Sevir.8G059300, Sevir.8G064300, Sevir.8G080932, Sevir.8G090500, Sevir.8G096700, Sevir.8G101200, Sevir.8G101300, Sevir.8G101400, Sevir.8G101500, Sevir.8G101700, Sevir.8G108100, Sevir.8G108400, Sevir.8G133300, Sevir.8G251400, Sevir.8G257600,
Sevir.9G017500, Sevir.9G017900, Sevir.9G025200, Sevir.9G028700, Sevir.9G039900, Sevir.9G043800, Sevir.9G114000, Sevir.9G138232, Sevir.9G139800, Sevir.9G188200, Sevir.9G255300, Sevir.9G264300, Sevir.9G271700, Sevir.9G282400, Sevir.9G293400, Sevir.9G308400, Sevir.9G332100, Sevir.9G344100, Sevir.9G349900, Sevir.9G377000, Sevir.9G378800, Sevir.9G378900, Sevir.9G389700, Sevir.9G395000, Sevir.9G430800,
Sevir.9G457832

RNA biosynthesis > organelle machinery (86):
LOC117856624, LOC117854721, LOC117860636, LOC117851694, Sevir.4G091502, LOC117850504, LOC117846848, LOC117858784, LOC117852563, LOC117853388, LOC117851479, LOC117860626, LOC117858711, LOC117849596, Sevir.1G317900, LOC117858445, LOC117839164, LOC117850559, LOC117836153, LOC117845973, LOC117854494, LOC117851279, LOC117843955, LOC117863972, Sevir.4G095402,
Sevir.1G145580, LOC117863556, LOC117862510, LOC117851314, LOC117846997, LOC117849905, Sevir.4G095300, Sevir.2G402551, LOC117838281, LOC117860102, Sevir.4G128600, LOC117838233, LOC117840615, LOC117854145, LOC117838046, LOC117848447, LOC117840000, LOC117837334, LOC117840335, LOC117839428, LOC117860858, LOC117853389, LOC117849894, LOC117851624, LOC117838938,
LOC117845231, LOC117852594, LOC140222553, LOC117857459, LOC117833404, Sevir.7G337900, LOC117841471, LOC117838287, LOC117841424, LOC117839193, LOC117838301, LOC117857572, LOC117856234, LOC117859874, LOC117842978, LOC117853387, LOC117837788, LOC117837072, LOC117857332, LOC117856634, LOC117854168, Sevir.1G333350, LOC140221516, rpoA, LOC117860665,
LOC117843778, Sevir.4G095101, LOC117846807, LOC117861206, LOC117866336, LOC117856639, LOC117844480, LOC117865185, LOC117844777, LOC117847156, LOC117856310
